Citrate cycle (TCA cycle) in Eremothecium sinecaudum
Subsystem of ecModel_batch_curated (Yeast-Species-GEMs, ec_Eremothecium_sinecaudum_GEM), a genome-scale metabolic model of Eremothecium sinecaudum. It holds 40 reactions and 28 genes.

reaction | equation | compartment | EC | gene rule | PMID
citrate synthase, peroxisomal | acetyl-CoA + H2O + oxaloacetate => citrate + CoA + H+ | peroxisome | 2.3.3.16 | CIT2 | -
isocitrate dehydrogenase (NADP+), peroxisomal | isocitrate + NADP(+) => 2-oxoglutarate + CO2 + NADPH | peroxisome | 1.1.1.42 | IDP3 | -
pyruvate carboxylase (No1) | ATP + bicarbonate + pyruvate + 4.6296e-06 prot_A0A109UYA7 => ADP + H+ + oxaloacetate + phosphate | cytoplasm | - | PYC2 | -
phosphoenolpyruvate carboxykinase | ATP + oxaloacetate => ADP + CO2 + phosphoenolpyruvate | cytoplasm | 4.1.1.49 | PCK1 | -
malate dehydrogenase, cytoplasmic (reversible) | H+ + NADH + oxaloacetate => (S)-malate + NAD | cytoplasm | 1.1.1.37 | MDH2 | -
malate dehydrogenase, cytoplasmic | (S)-malate + NAD => H+ + NADH + oxaloacetate | cytoplasm | 1.1.1.37 | MDH2 | -
fumarase, cytoplasmic (reversible) | (S)-malate => fumarate + H2O | cytoplasm | 4.2.1.2 | FUM1 | -
fumarase, cytoplasmic | fumarate + H2O => (S)-malate | cytoplasm | 4.2.1.2 | FUM1 | -
pyruvate dehydrogenase (No1) | CoA [mitochondrion] + NAD [mitochondrion] + pyruvate [mitochondrion] + 3.9739e-06 prot_A0A0X8HRS7 [cytoplasm] + 3.9739e-06 prot_A0A0X8HVB7 [cytoplasm] + 3.9739e-06 prot_A0A109UY64 [cytoplasm] + 3.9739e-06 prot_A0A120K1D0 [cytoplasm] + 3.9739e-06 prot_A0A120K1W3 [cytoplasm] => acetyl-CoA [mitochondrion] + CO2 [mitochondrion] + NADH [mitochondrion] | several | - | PDB1 and PDA1 and LPD1 and PDX1 and LAT1 | -
citrate synthase | acetyl-CoA + H2O + oxaloacetate => citrate + CoA + H+ | mitochondrion | 2.3.3.1 | CIT1 | -
citrate to cis-aconitate(3-) | citrate => cis-aconitate + H2O | mitochondrion | 4.2.1.3 | ACO1 | -
cis-aconitate(3-) to isocitrate | cis-aconitate + H2O => isocitrate | mitochondrion | 4.2.1.3 | ACO1 | -
isocitrate dehydrogenase (NAD+) | isocitrate + NAD => 2-oxoglutarate + CO2 + NADH | mitochondrion | 1.1.1.41 | IDH1 and IDH2 | -
oxoglutarate dehydrogenase (lipoamide) (No1) | 2-oxoglutarate [mitochondrion] + H+ [mitochondrion] + lipoamide [mitochondrion] + 4.2801e-07 prot_A0A0X8HRS7 [cytoplasm] + 4.2801e-07 prot_A0A109UWQ3 [cytoplasm] + 4.2801e-07 prot_A0A120K1S2 [cytoplasm] => CO2 [mitochondrion] + S(8)-succinyldihydrolipoamide [mitochondrion] | several | - | KGD2 and LPD1 and KGD1 | -
oxoglutarate dehydrogenase (dihydrolipoamide S-succinyltransferase) (No1) | CoA [mitochondrion] + S(8)-succinyldihydrolipoamide [mitochondrion] + 3.0899e-07 prot_A0A0X8HRS7 [cytoplasm] + 3.0899e-07 prot_A0A109UWQ3 [cytoplasm] + 3.0899e-07 prot_A0A120K1S2 [cytoplasm] => dihydrolipoamide [mitochondrion] + succinyl-CoA [mitochondrion] | several | - | KGD2 and LPD1 and KGD1 | -
glycine-cleavage complex (lipoamide) (No1) | dihydrolipoamide [mitochondrion] + NAD [mitochondrion] + 3.0899e-07 prot_A0A0X8HRS7 [cytoplasm] + 3.0899e-07 prot_A0A109UWQ3 [cytoplasm] + 3.0899e-07 prot_A0A120K1S2 [cytoplasm] => H+ [mitochondrion] + lipoamide [mitochondrion] + NADH [mitochondrion] | several | - | KGD2 and LPD1 and KGD1 | -
succinate-CoA ligase (ADP-forming) (No1) | ADP [mitochondrion] + phosphate [mitochondrion] + succinyl-CoA [mitochondrion] + 1.382e-06 prot_A0A0X8HRV1 [cytoplasm] + 1.382e-06 prot_A0A120K2M5 [cytoplasm] => ATP [mitochondrion] + CoA [mitochondrion] + succinate [mitochondrion] | several | - | LSC2 and LSC1 | -
succinate dehydrogenase (ubiquinone-6) (arm) | succinate + ubiquinone-6 => pmet_r_1021 | mitochondrion | - | (AW171_hschr2831 and YJL045W and SDH3 and SDH2) or (AW171_hschr2831 and SDH3 and SDH1 and SDH2) or (SHH4 and YJL045W and SDH3 and SDH2) | -
succinate dehydrogenase (ubiquinone-6) (No1) | pmet_r_1021 [mitochondrion] + 1.6633e-06 prot_A0A0X8HT74 [cytoplasm] + 1.6633e-06 prot_A0A120K154 [cytoplasm] => fumarate [mitochondrion] + ubiquinol-6 [mitochondrion] | several | - | AW171_hschr2831 and SDH2 | -
fumarase | fumarate + H2O => (S)-malate | mitochondrion | 4.2.1.2 | FUM1 | -
fumarase (reversible) | (S)-malate => fumarate + H2O | mitochondrion | 4.2.1.2 | FUM1 | -
succinate dehydrogenase (ubiquinone-6) (reversible) (arm) | fumarate + ubiquinol-6 => pmet_r_1021_REV | mitochondrion | - | (AW171_hschr2831 and YJL045W and SDH3 and SDH2) or (AW171_hschr2831 and SDH3 and SDH1 and SDH2) or (SHH4 and YJL045W and SDH3 and SDH2) | -
succinate dehydrogenase (ubiquinone-6) (reversible) (No1) | 3.4897e-06 prot_A0A0X8HT74 [cytoplasm] + 3.4897e-06 prot_A0A120K154 [cytoplasm] + pmet_r_1021_REV [mitochondrion] => succinate [mitochondrion] + ubiquinone-6 [mitochondrion] | several | - | AW171_hschr2831 and SDH2 | -
succinate dehydrogenase (ubiquinone-6) (reversible) (No2) | 3.4897e-06 prot_A0A0X8HT74 [cytoplasm] + 3.4897e-06 prot_A0A120K154 [cytoplasm] + 3.4897e-06 prot_A0A0X8HWF2 [cytoplasm] + pmet_r_1021_REV [mitochondrion] => succinate [mitochondrion] + ubiquinone-6 [mitochondrion] | several | - | AW171_hschr2831 and SDH1 and SDH2 | -
succinate dehydrogenase (ubiquinone-6) (reversible) (No3) | 3.4897e-06 prot_A0A0X8HT74 [cytoplasm] + pmet_r_1021_REV [mitochondrion] => succinate [mitochondrion] + ubiquinone-6 [mitochondrion] | several | - | SDH2 | -
malate dehydrogenase (No1) | (S)-malate [mitochondrion] + NAD [mitochondrion] + 1.5432e-05 prot_A0A0X8HS93 [cytoplasm] => H+ [mitochondrion] + NADH [mitochondrion] + oxaloacetate [mitochondrion] | several | - | MDH1 | -
malate dehydrogenase (reversible) (No1) | H+ [mitochondrion] + NADH [mitochondrion] + oxaloacetate [mitochondrion] + 3.2413e-08 prot_A0A0X8HS93 [cytoplasm] => (S)-malate [mitochondrion] + NAD [mitochondrion] | several | - | MDH1 | -
succinate dehydrogenase (ubiquinone-6) (No2) | pmet_r_1021 [mitochondrion] + 1.6633e-06 prot_A0A0X8HT74 [cytoplasm] + 1.6633e-06 prot_A0A120K154 [cytoplasm] + 1.6633e-06 prot_A0A0X8HWF2 [cytoplasm] => fumarate [mitochondrion] + ubiquinol-6 [mitochondrion] | several | - | AW171_hschr2831 and SDH1 and SDH2 | -
succinate dehydrogenase (ubiquinone-6) (No3) | pmet_r_1021 [mitochondrion] + 1.6633e-06 prot_A0A0X8HT74 [cytoplasm] => fumarate [mitochondrion] + ubiquinol-6 [mitochondrion] | several | - | SDH2 | -
cis-aconitate(3-) to isocitrate (reversible) | isocitrate => cis-aconitate + H2O | mitochondrion | 4.2.1.3 | ACO1 | -
citrate to cis-aconitate(3-) (reversible) | cis-aconitate + H2O => citrate | mitochondrion | 4.2.1.3 | ACO1 | -
isocitrate dehydrogenase (No1) | isocitrate [mitochondrion] + NADP(+) [mitochondrion] + 4.7646e-06 prot_A0A0X8HRE4 [cytoplasm] => 2-oxoglutarate [mitochondrion] + CO2 [mitochondrion] + NADPH [mitochondrion] | several | - | IDP1 | -
citrate to cis-aconitate(3-), cytoplasmic | citrate => cis-aconitate + H2O | cytoplasm | 4.2.1.3 | ACO1 | -
cis-aconitate(3-) to isocitrate | cis-aconitate + H2O => isocitrate | cytoplasm | 4.2.1.3 | ACO1 | -
isocitrate dehydrogenase (NADP) | isocitrate + NADP(+) => 2-oxoglutarate + CO2 + NADPH | cytoplasm | 1.1.1.42 | IDP2 | -
isocitrate dehydrogenase (NADP) (reversible) | 2-oxoglutarate + CO2 + NADPH => isocitrate + NADP(+) | cytoplasm | 1.1.1.42 | IDP2 | -
cis-aconitate(3-) to isocitrate (reversible) | isocitrate => cis-aconitate + H2O | cytoplasm | 4.2.1.3 | ACO1 | -
citrate to cis-aconitate(3-), cytoplasmic (reversible) | cis-aconitate + H2O => citrate | cytoplasm | 4.2.1.3 | ACO1 | -
itaconate-CoA ligase (ADP-forming) (No1) | ATP [mitochondrion] + CoA [mitochondrion] + itaconate [mitochondrion] + 4.7241e-06 prot_A0A0X8HRV1 [cytoplasm] + 4.7241e-06 prot_A0A120K2M5 [cytoplasm] => ADP [mitochondrion] + itaconyl-CoA [mitochondrion] + phosphate [mitochondrion] | several | - | LSC2 and LSC1 | -
itaconate-CoA ligase (ADP-forming) (reversible) (No1) | ADP [mitochondrion] + itaconyl-CoA [mitochondrion] + phosphate [mitochondrion] + 1.2626e-05 prot_A0A0X8HRV1 [cytoplasm] + 1.2626e-05 prot_A0A120K2M5 [cytoplasm] => ATP [mitochondrion] + CoA [mitochondrion] + itaconate [mitochondrion] | several | - | LSC2 and LSC1 | -